MapMan bin: RNA processing > organelle machinery > RNA modification > C-to-U RNA editing > PPR-type RNA editing factor activities > RNA editing factor (MEF1)
Species: Glycine max
Database: MapMan bin assignment (PLAZA 5.0)
Identifier: 16.11.3.3.4.3
Parent bin: RNA processing > organelle machinery > RNA modification > C-to-U RNA editing > PPR-type RNA editing factor activities

Genes assigned to this bin (1):
- LOC100800235 (putative pentatricopeptide repeat-containing protein At5g52630)
